Cytosolic glycolysis

Organism: Prunus persica
Source: Plant Reactome R-PPE-1119570; GO: glycolytic process (GO:0006096)

Inferred computationally, by protein orthology, from the curated rice pathway; names of forms and residue numbers follow that pathway's proteins.

Parent pathway: Carbohydrate metabolism

Steps, following the curated links (steps without a link are placed after those that make their inputs):

Step 1: Fructose 1,6-bisphosphate <=> dihydroxyacetone phosphate + glyceraldehyde 3-phosphate [cytosol]
Equation: F1,6PP => DHAP + GA3P
Location: cytosol
Catalysed by: fructose-bisphosphate aldolase, fructose-bisphosphate aldolase activity (EC 4.1.2.13)
Where:
  F1,6PP = beta-D-fructofuranose 1,6-bisphosphate(4-)
  DHAP = glycerone phosphate(2-)
  GA3P = D-glyceraldehyde 3-phosphate(2-)
  fructose-bisphosphate aldolase = any of PRUPE_6G120100
Next: step 2
Leads on, in another pathway, to: Fructose-bisphosphatase (in Calvin cycle); D-glyceraldehyde 3-phosphate <=> dihydroxyacetone phosphate (in Calvin cycle)

Step 2: D-glyceraldehyde 3-phosphate + NAD+ + orthophosphate <=> 1,3-bisphospho-D-glycerate + NADH + H+ [cytosol]
Equation: GA3P + NAD+ + Pi => 1,3BPG + NADH + H+
Location: cytosol
Catalysed by: Homologues of glyceraldehyde-3-phosphate dehydrogenase (LOC_OS08G03290.1), glyceraldehyde-3-phosphate dehydrogenase (NAD+) (phosphorylating) activity (EC 1.2.1.12)
Where:
  1,3BPG = 3-phosphonato-D-glyceroyl phosphate(4-)
  Homologues of glyceraldehyde-3-phosphate dehydrogenase (LOC_OS08G03290.1) = any of LOC18778082, LOC18782104, LOC18788518
Next: step 3
Leads on, in another pathway, to: 1,3-bisphospho-D-glycerate + ADP <=> 3-phosphoglycerate + ATP (in Calvin cycle); Fructose 1,6-bisphosphate <=> dihydroxyacetone phosphate + glyceraldehyde 3-phosphate (in Calvin cycle)

Step 3: 1,3-bisphospho-D-glycerate + ADP <=> 3-phosphoglycerate + ATP [cytosol]
Equation: 1,3BPG + ADP => 3PG + ATP
Location: cytosol
Catalysed by: phosphoglycerate kinase, phosphoglycerate kinase activity (EC 2.7.2.3)
Where:
  3PG = 3-phosphonato-D-glycerate(3-)
  phosphoglycerate kinase = any of LOC18780697
Leads on, in another pathway, to: Glyceraldehyde-3-phosphate dehydrogenase (NAD(P)) (phosphorylating) (in Calvin cycle)

Step 4: alpha-D-glucose 6-phosphate <=> fructose-6-phosphate [cytosol]
Equation: G6P => Fru(6)P
Location: cytosol
Catalysed by: glucose 6-phosphate isomerases, glucose-6-phosphate isomerase activity (EC 5.3.1.9)
Where:
  G6P = alpha-D-glucose 6-phosphate(2-)
  Fru(6)P = beta-D-fructofuranose 6-phosphate(2-)
  glucose 6-phosphate isomerases = any of PGI, LOC18793417
Follows, from another pathway: Phosphoglucomutase (in Starch biosynthesis)

Members (7): LOC18778082, LOC18780697, LOC18782104, LOC18788518, LOC18793417, PGI, PRUPE_6G120100